pulmonary embolism and infarction
Mus musculus, Rat Genome Database disease ontology annotations

NECROSIS of lung tissue that is cause by the lack of OXYGEN or blood supply. The most common cause of pulmonary infarction is a blood clot in the lung.

Identifier: DOID:8516
Synonyms: Pulmonary Infarction
Parent terms: is a acute pulmonary heart disease; is a pulmonary embolism
Evidence codes: ISO sequence orthology

Genes annotated directly (1):
- Cftr (CF transmembrane conductance regulator): ISO from ClinVar PMID:10639207
